Organism: Solanum lycopersicum
Source: MapMan bin assignment (PLAZA 5.0)

Polypeptide (10):
Solyc04g076730.1, Solyc01g107570.1, LOC104646212, LOC101249107, Solyc02g092890.1, Solyc07g062320.3, Solyc07g062360.1, Solyc07g062330.2, Solyc02g087020.1, LOC101249386

MapMan bin: Phytohormone action > signalling peptides > NCRP (non-cysteine-rich-peptide) category > PIP/PIPL-peptide activity
Identifier: 11.10.1.1
Parent bin: Phytohormone action > signalling peptides > NCRP (non-cysteine-rich-peptide) category
Child terms with annotated genes: Phytohormone action > signalling peptides > NCRP (non-cysteine-rich-peptide) category > PIP/PIPL-peptide activity > PIP/PIPL-precursor polypeptide (10)
